Carbohydrate-active enzymes of one genome, by CAZy family (locus or protein name [GenBank protein]).
Glycoside Hydrolases (GH) in 19 proteins; GlycosylTransferases (GT) in 24 proteins; Carbohydrate Esterases (CE) in 2 proteins; Carbohydrate-Binding Modules (CBM) in 5 proteins

GH3
  AXF35_12190 [AMP90408.1]
  AXF35_10550 [AMP90104.1]
GH5
  AXF35_07040 [AMP89446.1]
GH13
  AXF35_08300 [AMP89679.1]
  AXF35_04060 [AMP88908.1]
  AXF35_08290 [AMP89677.2]
GH15
  AXF35_02225 [AMP88575.1]
GH18
  AXF35_05775 [AMP89218.1]
  AXF35_10955 [AMP90177.2]
GH23
  AXF35_13270 [AMP90613.2]
GH23+CBM50+CBM50
  AXF35_10910 [AMP90168.1]
GH23+CBM50+CBM50+CBM50
  AXF35_10230 [AMP90043.1]
GH73
  AXF35_10360 (FlgJ) [AMP90067.2]
GH102
  AXF35_06635 [AMP89372.1]
  AXF35_03975 [AMP88891.1]
GH103
  AXF35_14610 [AMP90855.1]
  AXF35_07290 [AMP89490.1]
GHnc
  AXF35_09695 [AMP89941.1]
  AXF35_09145 [AMP89839.1]
GT2
  AXF35_12725 [AMP90510.1]
  AXF35_12460 [AMP90460.1]
  AXF35_12720 [AMP90509.1]
  AXF35_12545 [AMP90476.1]
  AXF35_04350 [AMP88960.2]
  AXF35_09715 [AMP89945.2]
GT4
  AXF35_08495 [AMP89718.1]
  AXF35_14490 [AMP90835.1]
  AXF35_12475 [AMP90463.1]
GT9
  AXF35_14755 [AMP91073.1]
  AXF35_03215 [AMP88752.1]
GT19
  AXF35_09895 [AMP89981.1]
  AXF35_14735 [AMP91072.2]
GT28
  AXF35_12600 [AMP90486.1]
GT30
  AXF35_05165 [AMP89106.2]
GT32
  AXF35_06710 [AMP89387.2]
GT51
  AXF35_11985 [AMP90368.1]
  AXF35_08330 [AMP89685.2]
GT88
  AXF35_14295 [AMP90797.1]
  AXF35_09295 [AMP91023.1]
  AXF35_09910 [AMP89984.1]
GT119
  AXF35_03620 [AMP88828.2]
  AXF35_09880 [AMP89978.1]
GT121
  AXF35_12540 [AMP91049.2]
CE4
  AXF35_08470 [AMP89713.1]
CE11
  AXF35_03655 [AMP88835.1]
CBM50
  AXF35_10285 [AMP90053.1]
  AXF35_03195 [AMP90965.1]
  AXF35_03715 [AMP88847.1]

This is Legionella pneumophila subsp. pascullei F-4185.